A KEGG organism pathway
Organism: Malaciobacter mytili (Prokaryotes > Bacteria > Campylobacterota > Malaciobacter)
Derived from the reference map by orthology, which does not show that the pathway is active here.

Reactions
- L-Leucine <=> 4-Methyl-2-oxopentanoate. L-Leucine + 2-Oxoglutarate <=> 4-Methyl-2-oxopentanoate + L-Glutamate (R01090, EC 2.6.1.42). Catalysed by branched-chain amino acid aminotransferase: ilvE (AMYT_0168).
- Enzyme N6-(dihydrolipoyl)lysine => Enzyme N6-(lipoyl)lysine. Enzyme N6-(dihydrolipoyl)lysine + NAD+ <=> Enzyme N6-(lipoyl)lysine + NADH + H+ (R07618, EC 1.8.1.4). Catalysed by dihydrolipoyl dehydrogenase: lpdA (AMYT_1800).
- 2-Methylbut-2-enoyl-CoA => (2S,3S)-3-Hydroxy-2-methylbutanoyl-CoA. (2S,3S)-3-Hydroxy-2-methylbutanoyl-CoA <=> 2-Methylbut-2-enoyl-CoA + H2O (R04204, EC 4.2.1.17). Catalysed by 3-hydroxyacyl-CoA dehydrogenase / enoyl-CoA hydratase / 3-hydroxybutyryl-CoA epimerase: fadJ (AMYT_1205).
- (2S,3S)-3-Hydroxy-2-methylbutanoyl-CoA <=> 2-Methylacetoacetyl-CoA. (2S,3S)-3-Hydroxy-2-methylbutanoyl-CoA + NAD+ <=> 2-Methylacetoacetyl-CoA + NADH + H+ (R04203, EC 1.1.1.35). Catalysed by 3-hydroxyacyl-CoA dehydrogenase / enoyl-CoA hydratase / 3-hydroxybutyryl-CoA epimerase: fadJ.
- 2-Methylacetoacetyl-CoA => Propanoyl-CoA + Acetyl-CoA. Propanoyl-CoA + Acetyl-CoA <=> CoA + 2-Methylacetoacetyl-CoA (R00927, EC 2.3.1.16). Catalysed by acetyl-CoA acyltransferase: fadI (AMYT_1206).
- Acetyl-CoA <=> Acetoacetyl-CoA. 2 Acetyl-CoA <=> CoA + Acetoacetyl-CoA (R00238, EC 2.3.1.16, 2.3.1.9). Catalysed by acetyl-CoA C-acetyltransferase: fadI.
- 2-Methylprop-2-enoyl-CoA => (S)-3-Hydroxyisobutyryl-CoA. 2-Methylprop-2-enoyl-CoA + H2O <=> (S)-3-Hydroxyisobutyryl-CoA (R04224, EC 4.2.1.17). Catalysed by 3-hydroxyacyl-CoA dehydrogenase / enoyl-CoA hydratase / 3-hydroxybutyryl-CoA epimerase: fadJ.
- 3-Methylcrotonyl-CoA <=> 3-Hydroxyisovaleryl-CoA. 3-Hydroxyisovaleryl-CoA <=> 3-Methylcrotonyl-CoA + H2O (R04137, EC 4.2.1.17). Catalysed by 3-hydroxyacyl-CoA dehydrogenase / enoyl-CoA hydratase / 3-hydroxybutyryl-CoA epimerase: fadJ.
- L-Valine <=> 3-Methyl-2-oxobutanoic acid. L-Valine + 2-Oxoglutarate <=> 3-Methyl-2-oxobutanoic acid + L-Glutamate (R01214, EC 2.6.1.42). Catalysed by branched-chain amino acid aminotransferase: ilvE.
- L-Isoleucine <=> (S)-3-Methyl-2-oxopentanoic acid. L-Isoleucine + 2-Oxoglutarate <=> (S)-3-Methyl-2-oxopentanoic acid + L-Glutamate (R02199, EC 2.6.1.42). Catalysed by branched-chain amino acid aminotransferase: ilvE.

Name of this pathway: Valine, leucine and isoleucine degradation - Malaciobacter mytili
KEGG pathway amyt00280
Class: Metabolism > Amino acid metabolism
